A KEGG organism pathway
Organism: Athene noctua (little owl) (Eukaryotes > Animals > Birds > Strigiformes)
Derived from the reference map by orthology, which does not show that the pathway is active here.
Only part of this genome's gene assignments is listed here.

## Reaction sequence 1
Step 1: UMP <=> UDP. ATP + UMP <=> ADP + UDP (R00158, EC 2.7.4.14). Catalysed by UMP-CMP kinase: CMPK1 (141960579).
Step 2: UDP <=> UTP. ATP + UDP <=> ADP + UTP (R00156, EC 2.7.4.6). Catalysed by nucleoside-diphosphate kinase: NME7 (141956891), NME6 (141959497), NME4 (141966654), NME3 (141966655), 141967736, 141967737.
Step 3: UTP => CTP. ATP + UTP + Ammonia <=> ADP + Orthophosphate + CTP (R00571, EC 6.3.4.2). Catalysed by CTP synthase: CTPS2 (141960744), CTPS1 (141969925). Alternatively: ATP + UTP + L-Glutamine + H2O <=> ADP + Orthophosphate + CTP + L-Glutamate (R00573, EC 6.3.4.2). Catalysed by CTP synthase: CTPS2, CTPS1.
Step 4: CTP <=> CDP. ATP + CDP <=> ADP + CTP (R00570, EC 2.7.4.6). Catalysed by nucleoside-diphosphate kinase: NME7, NME6, NME4, NME3, 141967736, 141967737.

## Reaction sequence 2 (genes listed for only part of it)
Step 1: UDP => dUDP. dUDP + Thioredoxin disulfide + H2O <=> Thioredoxin + UDP (R02018, EC 1.17.4.1). Catalysed by ribonucleoside-diphosphate reductase subunit M1: RRM1 (141966819); ribonucleoside-diphosphate reductase subunit M2: RRM2B (141957319), RRM2 (141967901).
Step 2: dUDP <=> dUTP. ATP + dUDP <=> ADP + dUTP (R02331, EC 2.7.4.6). Catalysed by nucleoside-diphosphate kinase: NME7, NME6, NME4, NME3, 141967736, 141967737.
Step 3: dUTP => dUMP. dUTP + H2O <=> dUMP + Diphosphate (R02100, EC 3.6.1.23). Catalysed by dUTP diphosphatase: DUT (141965335).
Step 4: dUMP => dTMP. Reaction R02101 or R06613.
Step 5: dTMP => dTDP. ATP + dTMP <=> ADP + dTDP (R02094, EC 2.7.4.9). Catalysed by dTMP kinase: DTYMK (141963351).
Step 6: dTDP <=> dTTP. ATP + dTDP <=> ADP + dTTP (R02093, EC 2.7.4.6). Catalysed by nucleoside-diphosphate kinase: NME7, NME6, NME4, NME3, 141967736, 141967737.

## Reaction sequence 3
Step 1: ADP => dADP. dADP + Thioredoxin disulfide + H2O <=> Thioredoxin + ADP (R02017, EC 1.17.4.1). Catalysed by ribonucleoside-diphosphate reductase subunit M1: RRM1; ribonucleoside-diphosphate reductase subunit M2: RRM2B, RRM2.
Step 2: dADP => dATP. ATP + dADP <=> ADP + dATP (R01137, EC 2.7.4.6). Catalysed by nucleoside-diphosphate kinase: NME7, NME6, NME4, NME3, 141967736, 141967737.
Step 3: New starting compound: GDP => dGDP. dGDP + Thioredoxin disulfide + H2O <=> GDP + Thioredoxin (R02019, EC 1.17.4.1). Catalysed by ribonucleoside-diphosphate reductase subunit M1: RRM1; ribonucleoside-diphosphate reductase subunit M2: RRM2B, RRM2.
Step 4: dGDP => dGTP. ATP + dGDP <=> ADP + dGTP (R01857, EC 2.7.4.6). Catalysed by nucleoside-diphosphate kinase: NME7, NME6, NME4, NME3, 141967736, 141967737.
Step 5: New starting compound: CDP => dCDP. dCDP + Thioredoxin disulfide + H2O <=> Thioredoxin + CDP (R02024, EC 1.17.4.1). Catalysed by ribonucleoside-diphosphate reductase subunit M1: RRM1; ribonucleoside-diphosphate reductase subunit M2: RRM2B, RRM2.
Step 6: dCDP <=> dCTP. ATP + dCDP <=> ADP + dCTP (R02326, EC 2.7.4.6). Catalysed by nucleoside-diphosphate kinase: NME7, NME6, NME4, NME3, 141967736, 141967737.
Step 7: New starting compound: UDP => dUDP. Reaction R02018 (RRM1, RRM2B, RRM2), as in step 1 of reaction sequence 2.
Step 8: dUDP <=> dUTP. Reaction R02331 (NME7, NME6, NME4, NME3, 141967736, 141967737), as in step 2 of reaction sequence 2.

## Reaction sequence 4 (genes listed for only part of it)
Step 1: Uracil <=> 5,6-Dihydrouracil. 5,6-Dihydrouracil + NADP+ <=> Uracil + NADPH + H+ (R00978, EC 1.3.1.2). Catalysed by dihydropyrimidine dehydrogenase (NADP+): DPYD (141960960).
Step 2: 5,6-Dihydrouracil <=> 3-Ureidopropionate. Reaction R02269.
Step 3: 3-Ureidopropionate => beta-Alanine. 3-Ureidopropionate + H2O <=> beta-Alanine + CO2 + Ammonia (R00905, EC 3.5.1.6). Catalysed by beta-ureidopropionase: UPB1 (141967389).
Step 4: New starting compound: Thymine <=> (R)-5,6-Dihydrothymine. (R)-5,6-Dihydrothymine + NADP+ <=> Thymine + NADPH + H+ (R01415, EC 1.3.1.2). Catalysed by dihydropyrimidine dehydrogenase (NADP+): DPYD.
Step 5: (R)-5,6-Dihydrothymine <=> (R)-3-Ureidoisobutyrate. Reaction R03055.
Step 6: (R)-3-Ureidoisobutyrate => (R)-3-Amino-2-methylpropanoate. (R)-3-Ureidoisobutyrate + H2O <=> (R)-3-Amino-2-methylpropanoate + CO2 + Ammonia (R04666, EC 3.5.1.6). Catalysed by beta-ureidopropionase: UPB1.

## Further reactions
  L-Glutamine => Carbamoyl phosphate. 2 ATP + L-Glutamine + HCO3- + H2O <=> 2 ADP + Orthophosphate + L-Glutamate + Carbamoyl phosphate (R00575, EC 6.3.5.5). Catalysed by carbamoyl-phosphate synthase / aspartate carbamoyltransferase / dihydroorotase: CAD (141955314).
  Carbamoyl phosphate => N-Carbamoyl-L-aspartate. Carbamoyl phosphate + L-Aspartate <=> Orthophosphate + N-Carbamoyl-L-aspartate (R01397, EC 2.1.3.2). Catalysed by carbamoyl-phosphate synthase / aspartate carbamoyltransferase / dihydroorotase: CAD.
  N-Carbamoyl-L-aspartate <=> (S)-Dihydroorotate. (S)-Dihydroorotate + H2O <=> N-Carbamoyl-L-aspartate (R01993, EC 3.5.2.3). Catalysed by carbamoyl-phosphate synthase / aspartate carbamoyltransferase / dihydroorotase: CAD.
  Orotate + 5-Phospho-alpha-D-ribose 1-diphosphate <=> Orotidine 5'-phosphate. Orotidine 5'-phosphate + Diphosphate <=> Orotate + 5-Phospho-alpha-D-ribose 1-diphosphate (R01870, EC 2.4.2.10). Catalysed by uridine monophosphate synthetase: UMPS (141962435).
  Orotidine 5'-phosphate => UMP. Orotidine 5'-phosphate <=> UMP + CO2 (R00965, EC 4.1.1.23). Catalysed by uridine monophosphate synthetase: UMPS.
  UMP => Uridine. UMP + H2O <=> Uridine + Orthophosphate (R00963, EC 3.1.3.5). Catalysed by 5'-nucleotidase: NT5C1B (141955920), NT5C2 (141961096), 141965854, NT5M (141966599), NT5C (141967672), NT5C1A (141969996), 141971208; 5'-nucleotidase: NT5E (141968294).
  Uridine => UMP. ATP + Uridine <=> ADP + UMP (R00964, EC 2.7.1.48). Catalysed by uridine kinase: 141955278, UCKL1 (141967118), UCK1 (141968563).
  Uracil <=> Pseudouridine 5'-phosphate. Uracil + D-Ribose 5-phosphate <=> Pseudouridine 5'-phosphate + H2O (R01055, EC 4.2.1.70). Catalysed by pseudouridylate synthase / pseudouridine kinase: 141958475.
  Uridine => UMP. UTP + Uridine <=> UDP + UMP (R00967). Catalysed by uridine kinase: 141955278, UCKL1, UCK1.
  Uridine => UMP. GTP + Uridine <=> GDP + UMP (R00968, EC 2.7.1.48). Catalysed by uridine kinase: 141955278, UCKL1, UCK1.
  Uridine => UMP. ITP + Uridine <=> IDP + UMP (R00970). Catalysed by uridine kinase: 141955278, UCKL1, UCK1.
  Uridine <=> Uracil. Uridine + Orthophosphate <=> Uracil + alpha-D-Ribose 1-phosphate (R01876, EC 2.4.2.3). Catalysed by uridine phosphorylase: UPP1 (141957636), UPP2 (141962364).
  Uridine => UMP. dGTP + Uridine <=> dGDP + UMP (R01880). Catalysed by uridine kinase: 141955278, UCKL1, UCK1.
  Uridine => UMP. dTTP + Uridine <=> dTDP + UMP (R02097). Catalysed by uridine kinase: 141955278, UCKL1, UCK1.
  Uridine => UMP. dCTP + Uridine <=> dCDP + UMP (R02327). Catalysed by uridine kinase: 141955278, UCKL1, UCK1.
  Uridine => UMP. dUTP + Uridine <=> dUDP + UMP (R02332). Catalysed by uridine kinase: 141955278, UCKL1, UCK1.
  UDP => UMP. UDP + H2O <=> UMP + Orthophosphate (R00155, EC 3.6.1.5, 3.6.1.6). Catalysed by apyrase: ENTPD3 (141957123), ENTPD1 (141961027), 141968564, 141968565; ectonucleoside triphosphate diphosphohydrolase 5/6: ENTPD6 (141958118), ENTPD5 (141962184); soluble calcium-activated nucleotidase 1: CANT1 (141967811); ectonucleoside triphosphate diphosphohydrolase 4: ENTPD4 (141971353).
  dUMP => dUDP. ATP + dUMP <=> ADP + dUDP (R02098, EC 2.7.4.9). Catalysed by dTMP kinase: DTYMK.
  dUMP => Deoxyuridine. dUMP + H2O <=> Deoxyuridine + Orthophosphate (R02102, EC 3.1.3.5, 3.1.3.89). Catalysed by 5'-nucleotidase: NT5C1B, NT5C2, 141965854, NT5M, NT5C, NT5C1A, 141971208; 5'-deoxynucleotidase: HDDC2 (141956150); 5'-nucleotidase: NT5E.
  Deoxyuridine => dUMP. ATP + Deoxyuridine <=> ADP + dUMP (R02099, EC 2.7.1.21). Catalysed by thymidine kinase: TK2 (141963889), TK1 (141967820).
  Deoxyuridine <=> Uracil. Deoxyuridine + Orthophosphate <=> Uracil + 2-Deoxy-D-ribose 1-phosphate (R02484, EC 2.4.2.3). Catalysed by uridine phosphorylase: UPP1, UPP2.
  dTMP => Thymidine. dTMP + H2O <=> Thymidine + Orthophosphate (R01569, EC 3.1.3.5, 3.1.3.89). Catalysed by 5'-nucleotidase: NT5C1B, NT5C2, 141965854, NT5M, NT5C, NT5C1A, 141971208; 5'-deoxynucleotidase: HDDC2; 5'-nucleotidase: NT5E.
  Thymidine => dTMP. ATP + Thymidine <=> ADP + dTMP (R01567, EC 2.7.1.21). Catalysed by thymidine kinase: TK2, TK1.
  dTDP => dTMP. dTDP + H2O <=> dTMP + Orthophosphate (R02092, EC 3.6.1.5). Catalysed by apyrase: ENTPD3, ENTPD1, 141968564, 141968565.
  dTTP => dTDP. dTTP + H2O <=> dTDP + Orthophosphate (R02095, EC 3.6.1.5). Catalysed by apyrase: ENTPD3, ENTPD1, 141968564, 141968565.
  dTTP => dTMP. dTTP + H2O <=> dTMP + Diphosphate (R11323, EC 3.6.1.9, 3.6.1.-). Catalysed by ectonucleotide pyrophosphatase/phosphodiesterase family member 1/3: ENPP1 (141956170), ENPP3 (141956171); putative bifunctional nucleoside triphosphate pyrophosphatase / methyltransferase: ASMTL (141961186).
  UTP => UDP. UTP + H2O <=> UDP + Orthophosphate (R00159, EC 3.6.1.5). Catalysed by apyrase: ENTPD3, ENTPD1, 141968564, 141968565.
  UTP => UMP. UTP + H2O <=> UMP + Diphosphate (R00662, EC 3.6.1.9, 3.6.1.-). Catalysed by ectonucleotide pyrophosphatase/phosphodiesterase family member 1/3: ENPP1, ENPP3; putative bifunctional nucleoside triphosphate pyrophosphatase / methyltransferase: ASMTL.
  CTP => CMP. CTP + H2O <=> CMP + Diphosphate (R00515, EC 3.6.1.9, 3.6.1.-). Catalysed by ectonucleotide pyrophosphatase/phosphodiesterase family member 1/3: ENPP1, ENPP3; putative bifunctional nucleoside triphosphate pyrophosphatase / methyltransferase: ASMTL.
  Cytidine => CMP. ATP + Cytidine <=> ADP + CMP (R00513, EC 2.7.1.48). Catalysed by uridine kinase: 141955278, UCKL1, UCK1.
  CMP => Cytidine. CMP + H2O <=> Cytidine + Orthophosphate (R00511, EC 3.1.3.5). Catalysed by 5'-nucleotidase: NT5C1B, NT5C2, 141965854, NT5M, NT5C, NT5C1A, 141971208; 5'-nucleotidase: NT5E.
  Cytidine => CMP. UTP + Cytidine <=> UDP + CMP (R00516). Catalysed by uridine kinase: 141955278, UCKL1, UCK1.
  CMP <=> CDP. ATP + CMP <=> ADP + CDP (R00512, EC 2.7.4.14). Catalysed by UMP-CMP kinase: CMPK1.
  CDP => CMP. CDP + H2O <=> CMP + Orthophosphate (R00514, EC 3.6.1.5). Catalysed by apyrase: ENTPD3, ENTPD1, 141968564, 141968565.
  dCMP => Deoxycytidine. dCMP + H2O <=> Deoxycytidine + Orthophosphate (R01664, EC 3.1.3.5, 3.1.3.89). Catalysed by 5'-nucleotidase: NT5C1B, NT5C2, 141965854, NT5M, NT5C, NT5C1A, 141971208; 5'-deoxynucleotidase: HDDC2; 5'-nucleotidase: NT5E.
  Deoxycytidine => dCMP. ATP + Deoxycytidine <=> ADP + dCMP (R01666, EC 2.7.1.74). Catalysed by deoxycitidine/deoxyadenosine/deoxyguanosine kinase: DCK (141960230), 141965186.
  dCMP <=> dCDP. ATP + dCMP <=> ADP + dCDP (R01665, EC 2.7.4.14). Catalysed by UMP-CMP kinase: CMPK1.
  2'-Deoxy-5-hydroxymethylcytidine-5'-diphosphate => 2'-Deoxy-5-hydroxymethylcytidine-5'-triphosphate. 2'-Deoxy-5-hydroxymethylcytidine-5'-diphosphate + ATP <=> 2'-Deoxy-5-hydroxymethylcytidine-5'-triphosphate + ADP (R00139, EC 2.7.4.6). Catalysed by nucleoside-diphosphate kinase: NME7, NME6, NME4, NME3, 141967736, 141967737.
  Deoxycytidine => Deoxyuridine. Deoxycytidine + H2O <=> Deoxyuridine + Ammonia (R02485, EC 3.5.4.5). Catalysed by cytidine deaminase: CDA (141969299).
  Cytidine => CMP. GTP + Cytidine <=> GDP + CMP (R00517, EC 2.7.1.48). Catalysed by uridine kinase: 141955278, UCKL1, UCK1.
  Cytidine => CMP. dATP + Cytidine <=> dADP + CMP (R01548). Catalysed by uridine kinase: 141955278, UCKL1, UCK1.
  Cytidine => Uridine. Cytidine + H2O <=> Uridine + Ammonia (R01878, EC 3.5.4.5). Catalysed by cytidine deaminase: CDA.
  Cytidine => CMP. dGTP + Cytidine <=> dGDP + CMP (R02091). Catalysed by uridine kinase: 141955278, UCKL1, UCK1.
  Cytidine => CMP. dCTP + Cytidine <=> dCDP + CMP (R02371). Catalysed by uridine kinase: 141955278, UCKL1, UCK1.
  Cytidine => CMP. dUTP + Cytidine <=> dUDP + CMP (R02372). Catalysed by uridine kinase: 141955278, UCKL1, UCK1.
  CTP => CDP. CTP + H2O <=> CDP + Orthophosphate (R00569, EC 3.6.1.5). Catalysed by apyrase: ENTPD3, ENTPD1, 141968564, 141968565.
  P1,P4-Bis(5'-uridyl) tetraphosphate => UTP. P1,P4-Bis(5'-uridyl) tetraphosphate + H2O <=> UTP + UMP (R00969, EC 3.6.1.17). Catalysed by bis(5'-nucleosidyl)-tetraphosphatase: NUDT2 (141973339).
  Pseudouridine => Pseudouridine 5'-phosphate. ATP + Pseudouridine <=> ADP + Pseudouridine 5'-phosphate (R03315, EC 2.7.1.83). Catalysed by pseudouridylate synthase / pseudouridine kinase: 141958475.

This pathway is Pyrimidine metabolism - Athene noctua (little owl).
KEGG pathway anoc00240
Class: Metabolism > Nucleotide metabolism

## Modules complete in this genome
  Pyrimidine ribonucleotide biosynthesis, UMP => UDP/UTP,CDP/CTP (M00052)
  Deoxyribonucleotide biosynthesis, ADP/GDP/CDP/UDP => dATP/dGTP/dCTP/dUTP (M00053)
  Pyrimidine deoxyribonucleotide biosynthesis, UDP => dTTP (M00938)
